Organism: [Clostridium] ultunense Esp. Proteins placed by automatic annotation (unreviewed entries).

Sub-pathway: FAD from FMN
Step 1 of 1: FAD synthase (EC 2.7.7.2); riboflavin kinase (EC 2.7.1.26). Genes: CUESP1_1700 (A0A1M4PNJ5)
  FMN + ATP + H(+) = FAD + diphosphate [RHEA:17237]
  riboflavin + ATP = FMN + ADP + H(+) [RHEA:14357]

Pathway: FAD biosynthesis (cofactor biosynthesis) in [Clostridium] ultunense Esp.
